MapMan bin: Chromatin organisation > organelle machinery
Species: Digitaria exilis
Database: MapMan bin assignment (PLAZA 5.0)
Identifier: 12.6
Parent bin: Chromatin organisation
Child terms with annotated genes: Chromatin organisation > organelle machinery > SWI-B chromatin-remodeling complexes (6); Chromatin organisation > organelle machinery > plastid nucleoid-associated activities (3)

Chromatin organisation > organelle machinery > SWI-B chromatin-remodeling complexes (6):
Dexi1B01G0002790 Dexi9B01G0007440 Dexi9A01G0007790 Dexi3B01G0032230 Dexi1A01G0002770 Dexi3A01G0030760

Chromatin organisation > organelle machinery > plastid nucleoid-associated activities (3):
- Dexi2A01G0012010
- Dexi2B01G0011300
- Dexi3A01G0031200
